Unassigned in Vibrio splendidus
Subsystem of Vibrio_splendidus_S43_bc38_testmultiplegenomes (TheMEMOLab/SalmonMicrobialGenomeAtlas_SMGA), a genome-scale metabolic model of Vibrio splendidus. It holds 4 reactions and 4 genes.

reaction | equation | compartment | EC | gene rule | PMID
Propinol Adenylate:Coa Ligase (AMP-Forming) Ec:6.2.1.17 Ec:6.2.1.1 | Propinol adenylate + Coenzyme A <-> AMP + proton + Propanoyl-CoA | cytosol | - | Vibrio_splendidus_S43_bc38__testmultiplegenomes.RAST.CDS.158 | -
ATP:(R)-Glycerate 3-Phosphotransferase Ec:2.7.1.31 | ATP + D-glycerate -> 3-Phospho-D-glycerate + ADP + proton | cytosol | - | Vibrio_splendidus_S43_bc38__testmultiplegenomes.RAST.CDS.4537 or Vibrio_splendidus_S43_bc38__testmultiplegenomes.RAST.CDS.5014 | -
Isocitrate:NADP+ Oxidoreductase (Decarboxylating) Ec:1.1.1.42 | Isocitrate + Nicotinamide adenine dinucleotide phosphate <-> oxalatosuccinate(3-) + proton + Nicotinamide adenine dinucleotide phosphate - reduced | cytosol | 1.1.1.42 | Vibrio_splendidus_S43_bc38__testmultiplegenomes.RAST.CDS.1116 | -
Oxalosuccinate:NADP+ Oxidoreductase (Decarboxylating) Ec:1.1.1.42 | oxalatosuccinate(3-) + proton -> 2-Oxoglutarate + Carbon dioxide | cytosol | 1.1.1.42 | Vibrio_splendidus_S43_bc38__testmultiplegenomes.RAST.CDS.1116 | -